Organism: Mucor circinelloides 1006PhL. Proteins placed by automatic annotation (unreviewed entries).

Sub-pathway: acetoacetate from (S)-3-hydroxy-3-methylglutaryl-CoA
Step 1 of 1: hydroxymethylglutaryl-CoA lyase (EC 4.1.3.4). Genes: HMPREF1544_08461 (S2JY15)
  (3S)-3-hydroxy-3-methylglutaryl-CoA = acetoacetate + acetyl-CoA [RHEA:24404]

Pathway: (S)-3-hydroxy-3-methylglutaryl-CoA degradation (metabolic intermediate metabolism) in Mucor circinelloides 1006PhL.
